Pathway: Methane metabolism - Saccharothrix espanaensis
KEGG pathway sesp00680
Organism: Saccharothrix espanaensis (Prokaryotes > Bacteria > Actinomycetota > Saccharothrix)
Projected from a reference pathway through KEGG orthologs, so not all of it need apply to this organism.
Class: Metabolism > Energy metabolism

Methane is metabolized principally by methanotrophs and methanogens in the global carbon cycle. Methanotrophs consume methane as the only source of carbon, while methanogens produce methane as a metabolic byproduct. Methylotrophs, which are microorganisms that can obtain energy for growth by oxidizing one-carbon compounds, such as methanol and methane, are situated between methanotrophs and methanogens. Methanogens can obtain energy for growth by converting a limited number of substrates to methane under anaerobic conditions. Three types of methanogenic pathways are known: CO2 to methane, methanol to methane, and acetate to methane. Methanogens use 2-mercaptoethanesulfonate (CoM; coenzyme M) as the terminal methyl carrier in methanogenesis and have four enzymes for CoM biosynthesis. Coenzyme B-Coenzyme M heterodisulfide reductase (Hdr), requiring for the final reaction steps of methanogenic pathway, is divided into two types: cytoplasmic HdrABC in most methanogens and membrane-bound HdrED in Methanosarcina species. In methanotrophs and methyltrophs methane is oxidized to form formaldehyde, which is at the diverging point for further oxidation to CO2 for energy source and assimilation for biosynthesis. There are three pathways that convert formaldehyde to C2 or C3 compounds: serine pathway, ribulose monophosphate pathway, and xylulose monophosphate pathway. The first two pathways are found in prokaryotes and the third is found in yeast. As a special case of methylotrophs, various amines can be used as carbon sources in trimethylamine metabolism.

Serine biosynthesis, glycerate-3P => serine (module M00020, complete in this genome):
(1) 3-Phospho-D-glycerate => 3-Phosphonooxypyruvate. 3-Phospho-D-glycerate + NAD+ <=> 3-Phosphonooxypyruvate + NADH + H+ (R01513, EC 1.1.1.95). Catalysed by D-3-phosphoglycerate dehydrogenase / 2-oxoglutarate reductase: serA (BN6_72020).
(2) 3-Phosphonooxypyruvate => O-Phospho-L-serine. O-Phospho-L-serine + 2-Oxoglutarate <=> 3-Phosphonooxypyruvate + L-Glutamate (R04173, EC 2.6.1.52). Catalysed by phosphoserine aminotransferase: serC (BN6_05490).
(3) O-Phospho-L-serine => L-Serine. O-Phospho-L-serine + H2O <=> L-Serine + Orthophosphate (R00582, EC 3.1.3.3). Catalysed by phosphoserine phosphatase: serB (BN6_11480).

F420 biosynthesis, archaea (module M00378, partly present):
(1) 5-Amino-6-(1-D-ribitylamino)uracil => 5-Amino-5-(4-hydroxybenzyl)-6-(D-ribitylimino)-5,6-dihydrouracil. 5-Amino-6-(1-D-ribitylamino)uracil + L-Tyrosine + S-Adenosyl-L-methionine <=> 5-Amino-5-(4-hydroxybenzyl)-6-(D-ribitylimino)-5,6-dihydrouracil + Iminoglycine + L-Methionine + 5'-Deoxyadenosine (R12161, EC 2.5.1.147). Catalysed by FO synthase: fbiC (BN6_77580).
(2) 5-Amino-5-(4-hydroxybenzyl)-6-(D-ribitylimino)-5,6-dihydrouracil => 7,8-Didemethyl-8-hydroxy-5-deazariboflavin. 5-Amino-5-(4-hydroxybenzyl)-6-(D-ribitylimino)-5,6-dihydrouracil + S-Adenosyl-L-methionine <=> 7,8-Didemethyl-8-hydroxy-5-deazariboflavin + Ammonia + L-Methionine + 5'-Deoxyadenosine (R12162, EC 4.3.1.32). Catalysed by FO synthase: fbiC.
(3) New starting compound: (2S)-2-Phospholactate => (2S)-Lactyl-2-diphospho-5'-guanosine. (2S)-2-Phospholactate + GTP <=> (2S)-Lactyl-2-diphospho-5'-guanosine + Diphosphate (R09397, EC 2.7.7.68). Catalysed by 2-phospho-L-lactate/phosphoenolpyruvate guanylyltransferase: BN6_71830.
(4) (2S)-Lactyl-2-diphospho-5'-guanosine + 7,8-Didemethyl-8-hydroxy-5-deazariboflavin => Coenzyme F420-0. 7,8-Didemethyl-8-hydroxy-5-deazariboflavin + (2S)-Lactyl-2-diphospho-5'-guanosine <=> Coenzyme F420-0 + GMP (R09398, EC 2.7.8.28). Catalysed by LPPG:FO 2-phospho-L-lactate transferase: BN6_76240.
(5) Coenzyme F420-0 => Coenzyme F420-1. Coenzyme F420-0 + GTP + L-Glutamate <=> Coenzyme F420-1 + GDP + Orthophosphate (R09399, EC 6.3.2.31). Catalysed by dehydro coenzyme F420 reductase / coenzyme F420-0:L-glutamate ligase / coenzyme F420-1:gamma-L-glutamate ligase: cofE (BN6_76250).
(6) Coenzyme F420-1 => Coenzyme F420. Coenzyme F420-1 + GTP + L-Glutamate <=> Coenzyme F420 + GDP + Orthophosphate (R09400, EC 6.3.2.34). Catalysed by dehydro coenzyme F420 reductase / coenzyme F420-0:L-glutamate ligase / coenzyme F420-1:gamma-L-glutamate ligase: cofE.

Formaldehyde assimilation, ribulose monophosphate pathway (module M00345, partly present):
(1) D-Ribulose 5-phosphate + Formaldehyde => D-arabino-Hex-3-ulose 6-phosphate. Reaction R05338. No gene is listed for this step.
(2) D-arabino-Hex-3-ulose 6-phosphate => D-Fructose 6-phosphate. Reaction R05339. No gene is listed for this step.
(3) D-Fructose 6-phosphate => D-Fructose 1,6-bisphosphate. ATP + D-Fructose 6-phosphate <=> ADP + D-Fructose 1,6-bisphosphate (R00756, EC 2.7.1.11). Catalysed by ATP-dependent phosphofructokinase / diphosphate-dependent phosphofructokinase: pfp (BN6_16470).
(4) D-Fructose 1,6-bisphosphate <=> D-Glyceraldehyde 3-phosphate. D-Fructose 1,6-bisphosphate <=> Glycerone phosphate + D-Glyceraldehyde 3-phosphate (R01068, EC 4.1.2.13). Catalysed by fructose-bisphosphate aldolase, class II: fba (BN6_83010).

Further reactions:
* Glycine => L-Serine. 5,10-Methylenetetrahydrofolate + Glycine + H2O <=> Tetrahydrofolate + L-Serine (R00945, EC 2.1.2.1). Catalysed by glycine hydroxymethyltransferase: glyA3 (BN6_67850), glyA1 (BN6_60040), BN6_42450.
* 2-Phospho-D-glycerate <=> Phosphoenolpyruvate. 2-Phospho-D-glycerate <=> Phosphoenolpyruvate + H2O (R00658, EC 4.2.1.11). Catalysed by enolase 1/2/3: eno (BN6_07360).
* Oxaloacetate => (S)-Malate. (S)-Malate + NAD+ <=> Oxaloacetate + NADH + H+ (R00342, EC 1.1.1.37). Catalysed by malate dehydrogenase: mdh (BN6_77990).
* 5,10-Methylenetetrahydromethanopterin => 5-Methyl-5,6,7,8-tetrahydromethanopterin. 5,10-Methylenetetrahydromethanopterin + Reduced coenzyme F420 <=> 5-Methyl-5,6,7,8-tetrahydromethanopterin + Coenzyme F420 (R04464, EC 1.5.98.2). Catalysed by 5,10-methylenetetrahydromethanopterin reductase: BN6_46520.
* Acetate <=> Acetyl phosphate. ATP + Acetate <=> ADP + Acetyl phosphate (R00315, EC 2.7.2.1). Catalysed by acetate kinase: ackA1 (BN6_38060), ackA2 (BN6_45490).
* Acetate <=> Acetyl-CoA. ATP + Acetate + CoA <=> AMP + Diphosphate + Acetyl-CoA (R00235, EC 6.2.1.1). Catalysed by acetyl-CoA synthetase: acsA (BN6_03060), BN6_32730.
* (2R)-O-Phospho-3-sulfolactate => (2R)-3-Sulfolactate. (2R)-O-Phospho-3-sulfolactate + H2O <=> (2R)-3-Sulfolactate + Orthophosphate (R05789, EC 3.1.3.71). Catalysed by 2-phosphosulfolactate phosphatase: BN6_13470.
* (2R)-3-Sulfolactate => 3-Sulfopyruvate. (2R)-3-Sulfolactate + NAD+ <=> 3-Sulfopyruvate + NADH + H+ (R07136, EC 1.1.1.37). Catalysed by malate dehydrogenase: mdh.
* D-Fructose 1,6-bisphosphate => D-Fructose 6-phosphate. D-Fructose 1,6-bisphosphate + H2O <=> D-Fructose 6-phosphate + Orthophosphate (R00762, EC 3.1.3.11). Catalysed by fructose-1,6-bisphosphatase II: glpX (BN6_08090).
* L-Serine => 5,10-Methylenetetrahydromethanopterin. L-Serine + 5,6,7,8-Tetrahydromethanopterin <=> 5,10-Methylenetetrahydromethanopterin + Glycine + H2O (R09099, EC 2.1.2.1). Catalysed by glycine hydroxymethyltransferase: glyA3, glyA1, BN6_42450.
* 2-Phospho-D-glycerate <=> 3-Phospho-D-glycerate (R01518, EC 5.4.2.11). Catalysed by 2,3-bisphosphoglycerate-dependent phosphoglycerate mutase: gpmA (BN6_81100), BN6_83140.
* Phosphoenolpyruvate => Enolpyruvoyl-2-diphospho-5'-guanosine. Phosphoenolpyruvate + GTP <=> Enolpyruvoyl-2-diphospho-5'-guanosine + Diphosphate (R12646, EC 2.7.7.105). Catalysed by 2-phospho-L-lactate/phosphoenolpyruvate guanylyltransferase: BN6_71830.
* Enolpyruvoyl-2-diphospho-5'-guanosine + 7,8-Didemethyl-8-hydroxy-5-deazariboflavin => Dehydro coenzyme F420-0. Enolpyruvoyl-2-diphospho-5'-guanosine + 7,8-Didemethyl-8-hydroxy-5-deazariboflavin <=> GMP + Dehydro coenzyme F420-0 (R12648, EC 2.7.8.28). Catalysed by LPPG:FO 2-phospho-L-lactate transferase: BN6_76240.
* Dehydro coenzyme F420-0 => Coenzyme F420-0. Coenzyme F420-0 + FMN <=> Dehydro coenzyme F420-0 + Reduced FMN (R12720, EC 1.3.8.17). Catalysed by dehydro coenzyme F420 reductase / coenzyme F420-0:L-glutamate ligase / coenzyme F420-1:gamma-L-glutamate ligase: cofE.
* Pyruvate => Phosphoenolpyruvate. ATP + Pyruvate + H2O <=> AMP + Phosphoenolpyruvate + Orthophosphate (R00199, EC 2.7.9.2). Catalysed by pyruvate, water dikinase: BN6_51210.

Compounds on the reference map, across all species:
CO2; Pyruvate; Acetyl-CoA; Acetate; Oxaloacetate; Glycine; Glyoxylate; Formate; L-Serine; Formaldehyde; Phosphoenolpyruvate; L-Tyrosine; D-Fructose 6-phosphate; Tetrahydrofolate; Glycerone phosphate; D-Glyceraldehyde 3-phosphate; Methanol; 5,10-Methylenetetrahydrofolate; (S)-Malate; Hydroxypyruvate; Glycerone; 3-Phospho-D-glycerate; D-Ribulose 5-phosphate; Methylamine; Acetyl phosphate; D-Xylulose 5-phosphate; CO; D-Glycerate; 2-Oxoadipate; D-Fructose 1,6-bisphosphate; Tyramine; Dimethylamine; Trimethylamine; Sulfoacetaldehyde; 2-Phospho-D-glycerate; Methanofuran; Coenzyme F420; Formylmethanofuran; O-Phospho-L-serine; S-Formylglutathione; N-Methyl-L-glutamate; Reduced coenzyme F420; Trimethylamine N-oxide; 5,6,7,8-Tetrahydromethanopterin; 5-Formyl-5,6,7,8-tetrahydromethanopterin; Methane; 3-Phosphonooxypyruvate; Coenzyme M; 2-(Methylthio)ethanesulfonate; 5,10-Methenyltetrahydromethanopterin; L-Malyl-CoA; 5,10-Methylenetetrahydromethanopterin; 5-Methyl-5,6,7,8-tetrahydromethanopterin; Coenzyme B; 5-Amino-6-(1-D-ribitylamino)uracil; Coenzyme M 7-mercaptoheptanoylthreonine-phosphate heterodisulfide; 3-Sulfopyruvate; D-arabino-Hex-3-ulose 6-phosphate; (2R)-O-Phospho-3-sulfolactate; (2R)-3-Sulfolactate; S-(Hydroxymethyl)glutathione; (R)-(Homo)2-citrate; 2-Oxopimelate; 2-Oxosuberate; 7-Oxoheptanoic acid; 7-Mercaptoheptanoic acid; 7-Mercaptoheptanoylthreonine; (-)-threo-Iso(homo)2-citrate; (R)-(Homo)3-citrate; (-)-threo-Iso(homo)3-citrate; 5-Methyl-H4SPT; Tetrahydrosarcinapterin; Coenzyme F420-3; Coenzyme F420-1; Coenzyme F420-0; 7,8-Didemethyl-8-hydroxy-5-deazariboflavin; (2S)-Lactyl-2-diphospho-5'-guanosine; (2S)-2-Phospholactate; cis-(Homo)2-aconitate; cis-(Homo)3-aconitate; gamma-Glutamyltyramine; (5-Formylfuran-3-yl)methyl phosphate; [5-(Aminomethyl)furan-3-yl]methyl phosphate; [5-(Aminomethyl)furan-3-yl]methyl diphosphate; (4-{4-[2-(gamma-L-Glutamylamino)ethyl]phenoxymethyl}furan-2-yl)methanamine; 5-Amino-5-(4-hydroxybenzyl)-6-(D-ribitylimino)-5,6-dihydrouracil; Dehydro coenzyme F420-0; Enolpyruvoyl-2-diphospho-5'-guanosine

Modules complete in this genome:
* Serine biosynthesis, glycerate-3P => serine (M00020)

Related pathways:
* Glycolysis / Gluconeogenesis; Pentose phosphate pathway; Glycine, serine and threonine metabolism; Lysine biosynthesis; Glyoxylate and dicarboxylate metabolism; Other carbon fixation pathways; Riboflavin metabolism; Folate biosynthesis; Nitrogen metabolism; Sulfur metabolism
